N-acetylneuraminate degradation in Bifidobacterium catulorum

Class: Amino-sugar metabolism. Proteins placed by automatic annotation (unreviewed entries).

Sub-pathway: D-fructose 6-phosphate from N-acetylneuraminate
Step 3 of 5: N-acylglucosamine-6-phosphate 2-epimerase (EC 5.1.3.9). Genes: nanE (DF200_06720, A0A2U2MS30)
  an N-acyl-D-glucosamine 6-phosphate = an N-acyl-D-mannosamine 6-phosphate [RHEA:23932]
Step 5 of 5: glucosamine-6-phosphate deaminase (EC 3.5.99.6). Genes: nagB (DF200_09820, A0A2U2MQ96)
  alpha-D-glucosamine 6-phosphate + H2O = beta-D-fructose 6-phosphate + NH4(+) [RHEA:12172]
